Organism: Saccharomyces cerevisiae S288C

Components:
1. RPS14B (Small ribosomal subunit protein uS11B, UniProt P39516)
2. RPS26B (Small ribosomal subunit protein eS26B, UniProt P39939)

Evidence: machine learning method evidence used in automatic assertion (ECO:0008004)

Complex: Predicted complex RPS14B-RPS26B
Complex Portal accession: CPX-27791